Clusters of the STRING functional association network
Organism: Alistipes indistinctus YIT 12060
Each line gives the genes, then the name.

EHB93338.1, EHB93366.1, EHB93418.1, EHB93059.1, EHB93089.1, EHB93205.1, EHB93219.1, EHB93225.1, EHB92926.1, EHB92559.1, EHB92463.1, EHB92309.1, EHB92421.1, EHB91266.1, EHB91406.1, EHB91407.1, EHB91748.1, EHB91908.1 -> Mixed, incl. Tetratricopeptide-like helical domain superfamily, and Peptidoglycan binding
EHB93338.1, EHB93089.1, EHB93219.1, EHB93225.1, EHB92559.1, EHB92463.1, EHB92309.1, EHB91266.1, EHB91748.1, EHB91908.1 -> Mixed, incl. Peptidoglycan binding, and Long-chain fatty acid transporter activity
EHB93219.1, EHB93225.1, EHB92559.1, EHB92309.1, EHB91908.1 -> Mixed, incl. Peptidoglycan binding, and Vitamin transport
EHB93321.1, adk, EHB93148.1, tmk, EHB92942.1, EHB92556.1, EHB92580.1, EHB92816.1, surE, EHB92468.1, guaA, EHB91815.1, udk, gmk, EHB92205.1, guaB, EHB91204.1 -> Mixed, incl. Nucleotide salvage, and GMP metabolic process
EHB93321.1, adk, tmk, EHB92942.1, EHB92580.1, surE, guaA, EHB91815.1, gmk, guaB -> Mixed, incl. GMP metabolic process, and Nucleotide biosynthesis
EHB93366.1, EHB93418.1, EHB92926.1, EHB91406.1, EHB91407.1 -> Mixed, incl. Armadillo-type fold, and Negative regulation of biological process
adk, EHB92942.1, guaA, EHB91815.1, guaB -> GMP biosynthesis, and Purine nucleotide salvage
EHB93236.1, EHB91400.1, EHB91524.1, EHB91529.1, EHB91997.1, EHB92195.1 -> Mixed, incl. Chaperone protein Skp, and Protein of unknown function DUF1573
EHB93329.1, EHB93158.1, EHB92952.1, EHB92569.1, EHB92621.1, EHB92624.1, EHB92625.1, EHB92672.1, EHB92464.1, EHB92304.1, EHB92417.1, EHB92418.1, EHB92419.1, EHB91752.1, EHB91766.1, EHB91928.1 -> Mixed, incl. Protein serine/threonine kinase activity, and Cro/C1-type helix-turn-helix domain
EHB92952.1, EHB92569.1, EHB92621.1, EHB92624.1, EHB92625.1, EHB91752.1 -> Mixed, incl. Protein of unknown function DUF4919, and Structural constituent of chromatin
EHB93329.1, EHB92672.1, EHB92417.1, EHB92418.1, EHB92419.1, EHB91928.1 -> Mixed, incl. WG containing repeat, and Von Willebrand factor, type A
EHB93432.1, EHB93433.1, EHB93093.1, EHB93133.1, EHB93207.1, EHB93231.1, EHB92932.1, EHB92933.1, EHB92934.1, EHB92935.1, coaX, mfd, lspA, EHB92627.1, EHB92720.1, EHB92737.1, EHB92745.1, EHB92455.1, EHB92282.1, EHB92318.1, EHB91436.1, EHB91587.1, EHB91588.1, EHB91589.1, EHB91676.1, EHB91684.1, EHB91734.1, EHB92110.1, EHB92186.1 -> Mixed, incl. Membrane organization, and Lipid transporter activity
EHB93432.1, EHB93433.1, EHB93093.1, EHB93133.1, EHB93207.1, EHB93231.1, EHB92932.1, lspA, EHB92627.1, EHB92720.1, EHB92737.1, EHB92745.1, EHB92455.1, EHB92282.1, EHB92318.1, EHB91436.1, EHB91587.1, EHB91588.1, EHB91589.1, EHB91676.1, EHB91684.1, EHB91734.1, EHB92110.1, EHB92186.1 -> Mixed, incl. Membrane organization, and Metallo-dependent phosphatase-like
EHB93133.1, EHB93207.1, EHB93231.1, EHB92932.1, EHB92627.1, EHB92737.1, EHB92745.1, EHB92455.1, EHB92282.1, EHB92318.1, EHB91436.1, EHB91587.1, EHB91588.1, EHB91589.1, EHB91676.1, EHB91684.1, EHB91734.1, EHB92110.1, EHB92186.1 -> Mixed, incl. Membrane organization, and Tetratricopeptide repeat
EHB93207.1, EHB92932.1, EHB92737.1, EHB92455.1, EHB92282.1, EHB91587.1, EHB91676.1, EHB91734.1, EHB92110.1, EHB92186.1 -> Mixed, incl. POTRA domain, and Tetratricopeptide repeat
EHB92737.1, EHB92455.1, EHB92282.1, EHB91587.1, EHB92186.1 -> POTRA domain, and Outer membrane lipoprotein BamD-like
EHB93231.1, EHB92627.1, EHB92745.1, EHB92318.1, EHB91684.1 -> Mixed, incl. DNA modification, and Tetrapyrrole biosynthetic process
EHB92933.1, EHB92934.1, EHB92935.1, coaX, mfd -> Lipid transporter activity, and UvrB, interaction domain
EHB91735.1, EHB91736.1, EHB91738.1, EHB91739.1, EHB91740.1, EHB91741.1, EHB91861.1 -> Mixed, incl. ParB-like nuclease domain, and AAA domain
EHB93330.1, EHB93331.1, EHB93382.1, EHB93383.1, EHB93384.1, EHB93385.1, EHB93386.1, EHB93387.1, EHB93388.1, EHB93209.1, EHB93210.1 -> Mixed, incl. Protein of unknown function DUF4493, and Rhomboid family
EHB93382.1, EHB93383.1, EHB93384.1, EHB93385.1, EHB93386.1 -> Protein of unknown function DUF4493, and Blockage of phagosome acidification
EHB93358.1, EHB93376.1, EHB93377.1, EHB93378.1, EHB93379.1, EHB93380.1, EHB93381.1, EHB93079.1, EHB93090.1, EHB93091.1, EHB93092.1, EHB93223.1, EHB92307.1, EHB92319.1, EHB92320.1, EHB91288.1, EHB91289.1, EHB91402.1, EHB91744.1, EHB91784.1, EHB91844.1, EHB91845.1, EHB91945.1, EHB91946.1, EHB91947.1, EHB92008.1, miaA, EHB92136.1, EHB92168.1, EHB92169.1, EHB92170.1 -> Mostly uncharacterized, incl. Von Willebrand factor (vWF) type A domain, and TPR repeat
EHB93358.1, EHB93079.1, EHB93090.1, EHB93091.1, EHB93092.1, EHB93223.1, EHB92307.1, EHB92319.1, EHB92320.1, EHB91288.1, EHB91289.1, EHB91402.1, EHB91744.1, EHB91784.1, EHB92008.1, miaA, EHB92136.1, EHB92168.1, EHB92169.1, EHB92170.1 -> Mixed, incl. Domain of unknown function DUF5689, and Molecular transducer activity
EHB93358.1, EHB93079.1, EHB93090.1, EHB93091.1, EHB93092.1, EHB91288.1, EHB91289.1, EHB91402.1, EHB91744.1, EHB92008.1, miaA, EHB92136.1 -> Mixed, incl. Molecular transducer activity, and Tetratricopeptide repeat
EHB93090.1, EHB93091.1, EHB93092.1, EHB91288.1, EHB91289.1, EHB91744.1 -> Mixed, incl. Tetratricopeptide repeat, and MotA/TolQ/ExbB proton channel
EHB93148.1, EHB92816.1, udk, EHB92205.1, EHB91204.1 -> UMP salvage, and Nucleoside catabolic process
EHB93223.1, EHB92307.1, EHB91784.1, EHB92168.1, EHB92169.1, EHB92170.1 -> Mixed, incl. Domain of unknown function DUF5689, and Endonuclease/exonuclease/phosphatase
EHB93376.1, EHB93377.1, EHB93378.1, EHB93379.1, EHB93380.1, EHB93381.1 -> Von Willebrand factor (vWF) type A domain, and Tetratricopeptide repeat 1
EHB93060.1, murE, mraY, murD, EHB93069.1, murG, murC, EHB93073.1, ftsA, ftsZ, murB, murF, mtgA, EHB92544.1, EHB92545.1, EHB92562.1, EHB92622.1, murA, EHB92722.1, EHB92774.1, EHB92278.1, EHB92281.1, EHB92283.1, EHB92284.1, uppP, EHB92312.1, murI, EHB92329.1, EHB92330.1, mltG, EHB92338.1, EHB92339.1, EHB92340.1, dinB, EHB92362.1, EHB91264.1, EHB91265.1, EHB91267.1, EHB91268.1, EHB91269.1, EHB91270.1, lolD, EHB91467.1, EHB91475.1, EHB91478.1, EHB91586.1, EHB91733.1, EHB91817.1, EHB91941.1, ddl, EHB92111.1, EHB92153.1, EHB92154.1 -> Mixed, incl. Regulation of cell shape, and Peptidase M23
EHB93060.1, murE, mraY, murD, EHB93069.1, murG, murC, EHB93073.1, ftsA, ftsZ, murB, murF, mtgA, EHB92544.1, EHB92545.1, EHB92562.1, EHB92622.1, murA, EHB92722.1, EHB92774.1, EHB92278.1, EHB92281.1, EHB92283.1, EHB92284.1, uppP, EHB92312.1, murI, EHB92329.1, EHB92330.1, mltG, EHB91264.1, EHB91265.1, EHB91267.1, EHB91268.1, EHB91269.1, EHB91270.1, lolD, EHB91467.1, EHB91475.1, EHB91478.1, EHB91586.1, EHB91733.1, EHB91817.1, EHB91941.1, ddl, EHB92111.1, EHB92153.1, EHB92154.1 -> Mixed, incl. Peptidoglycan metabolic process, and Peptidase M23
EHB93060.1, murE, mraY, murD, EHB93069.1, murG, murC, EHB93073.1, ftsA, ftsZ, murB, murF, mtgA, EHB92544.1, EHB92545.1, EHB92562.1, EHB92622.1, murA, EHB92722.1, EHB92774.1, EHB92312.1, murI, EHB92329.1, EHB92330.1, mltG, EHB91264.1, EHB91265.1, EHB91267.1, EHB91268.1, EHB91269.1, EHB91270.1, lolD, EHB91475.1, EHB91478.1, EHB91733.1, EHB91817.1, ddl, EHB92111.1, EHB92153.1, EHB92154.1 -> Mixed, incl. Regulation of cell shape, and Peptidase M23
EHB93060.1, murE, mraY, murD, EHB93069.1, murG, murC, EHB93073.1, ftsA, ftsZ, murB, murF, mtgA, EHB92544.1, EHB92545.1, EHB92562.1, murA, EHB92722.1, EHB92774.1, mltG, EHB91264.1, EHB91265.1, EHB91267.1, EHB91268.1, EHB91269.1, EHB91270.1, EHB91475.1, EHB91478.1, EHB91733.1, EHB91817.1, ddl, EHB92111.1, EHB92153.1, EHB92154.1 -> Mixed, incl. Regulation of cell shape, and Peptidase M23
EHB93060.1, murE, mraY, murD, EHB93069.1, murG, murC, EHB93073.1, ftsA, ftsZ, murB, murF, murA, EHB91264.1, EHB91265.1, EHB91267.1, EHB91268.1, EHB91269.1, EHB91270.1, EHB91475.1, EHB91817.1, ddl -> Regulation of cell shape, and Reproduction
EHB93060.1, murE, mraY, murD, EHB93069.1, murG, murC, murB, murF, murA, EHB91475.1, ddl -> Cell shape, and PASTA domain
murE, mraY, murD, murG, murC, murF, EHB91475.1 -> Mur ligase, central, and UDP-glycosyltransferase activity
EHB91264.1, EHB91265.1, EHB91267.1, EHB91268.1, EHB91269.1, EHB91270.1 -> Mixed, incl. Cell cycle protein, and Penicillin-binding Protein dimerisation domain
mtgA, EHB92562.1, EHB92722.1, EHB92774.1, mltG, EHB91478.1, EHB91733.1, EHB92111.1, EHB92153.1, EHB92154.1 -> Peptidase M23, and Lysozyme-like domain superfamily
EHB92562.1, EHB92774.1, EHB91478.1, EHB91733.1, EHB92111.1 -> Lysin motif, and Transglycosylase
EHB92622.1, EHB92312.1, murI, EHB92329.1, EHB92330.1, lolD -> Mixed, incl. Lipoprotein transport, and Chromosome partition
EHB92278.1, EHB92281.1, EHB92283.1, EHB92284.1, uppP, EHB91467.1, EHB91586.1, EHB91941.1 -> Mixed, incl. Polyprenyl synthetase, and Protein-L-isoaspartate(D-aspartate) O-methyltransferase (PCMT)
